Organism: Homo sapiens

Components:
1. TMCO4 (Transmembrane and coiled-coil domain-containing protein 4, UniProt Q5TGY1)
2. KPTN (KICSTOR complex protein kaptin, UniProt Q9Y664)

hu.MAP: huMAP3_06146.1
Evidence: machine learning method evidence used in automatic assertion (ECO:0008004)

Complex: Predicted complex KPTN-TMCO4
Complex Portal accession: CPX-10719